Histidine--tRNA ligase, cytoplasmic (Histidyl-tRNA synthetase 2-like, Hars2, UniProt Q5EB72)

Organism: Rattus norvegicus
Copies in the complex: 2

Reactions catalysed
Adenosine triphosphate + L-Histidine + tRNA(His) => Adenosine monophosphate + Pyrophosphate + L-Histidyl-tRNA(His)